A KEGG organism pathway
Organism: Xenopus laevis (African clawed frog) (Eukaryotes > Animals > Amphibians > Anura)
The steps and any description are KEGG's general ones. This genome's genes are matched to them by orthology.

## Reactions
* Thiamin monophosphate => Thiamine. Thiamin monophosphate + H2O <=> Thiamine + Orthophosphate (R02135, EC 3.1.3.1, 3.1.3.2). Catalysed by alkaline phosphatase: alpi.L (100036885), alpi.2.L (100127270), alpl.S (108697849), alpl.L (380589); low molecular weight phosphotyrosine protein phosphatase: acp1.S (378647), acp1.L (496027).
* Thiamine => Thiamin diphosphate. ATP + Thiamine <=> AMP + Thiamin diphosphate (R00619, EC 2.7.6.2). Catalysed by thiamine pyrophosphokinase: tpk1.L (108718980).
* Thiamin diphosphate => Thiamin monophosphate. Thiamin diphosphate + H2O <=> Thiamin monophosphate + Orthophosphate (R00615, EC 3.6.1.15). Catalysed by nucleoside-triphosphatase: 108705638.
* Thiamin triphosphate => Thiamin diphosphate. Thiamin triphosphate + H2O <=> Thiamin diphosphate + Orthophosphate (R00618, EC 3.6.1.28). Catalysed by thiamine-triphosphatase: thtpa.L (108714869), thtpa.S (734744).
* Thiamin diphosphate => Thiamin triphosphate. Thiamin diphosphate + ADP <=> Thiamin triphosphate + AMP (R11319, EC 2.7.4.3). Catalysed by adenylate kinase: ak2.L (108708273), ak5.L (108714198), ak4.L (108714221), ak5.S (108715506), ak2.S (379924), ak7.S (394351), ak1.S (443877), ak1.L (447507), ak8.L (496205), ak4.S (733394).
* [Enzyme]-cysteine + L-Cysteine => [Enzyme]-S-sulfanylcysteine. [Enzyme]-cysteine + L-Cysteine <=> [Enzyme]-S-sulfanylcysteine + L-Alanine (R07460, EC 2.8.1.7). Catalysed by cysteine desulfurase: nfs1.L (108701071).

The pathway described above: Thiamine metabolism - Xenopus laevis (African clawed frog)
KEGG pathway xla00730
Class: Metabolism > Metabolism of cofactors and vitamins
